Pathway: Phenylalanine, tyrosine and tryptophan biosynthesis - Gracilinanus agilis (agile gracile opossum)
KEGG pathway gas00400
Organism: Gracilinanus agilis (agile gracile opossum) (Eukaryotes > Animals > Mammals > Didelphimorphia)
Derived from the reference map by orthology, which does not show that the pathway is active here.
Class: Metabolism > Amino acid metabolism

Reactions:
- Phenylpyruvate <=> L-Phenylalanine. L-Phenylalanine + 2-Oxoglutarate <=> Phenylpyruvate + L-Glutamate (R00694, EC 2.6.1.1, 2.6.1.5). Catalysed by tyrosine aminotransferase: TAT (123236734); aspartate aminotransferase, cytoplasmic: GOT1L1 (123234866), GOT1 (123238253); aspartate aminotransferase, mitochondrial: GOT2 (123236714).
- 3-(4-Hydroxyphenyl)pyruvate <=> L-Tyrosine. L-Tyrosine + 2-Oxoglutarate <=> 3-(4-Hydroxyphenyl)pyruvate + L-Glutamate (R00734, EC 2.6.1.1, 2.6.1.5). Catalysed by tyrosine aminotransferase: TAT; aspartate aminotransferase, cytoplasmic: GOT1L1, GOT1; aspartate aminotransferase, mitochondrial: GOT2.
- L-Phenylalanine => Phenylpyruvate. L-Phenylalanine + H2O + Oxygen <=> Phenylpyruvate + Ammonia + Hydrogen peroxide (R00689, EC 1.4.3.2). Catalysed by L-amino-acid oxidase: 123238857, 123247310.
- L-Phenylalanine => L-Tyrosine. Tetrahydrobiopterin + L-Phenylalanine + Oxygen <=> Dihydrobiopterin + L-Tyrosine + H2O (R01795, EC 1.14.16.1). Catalysed by phenylalanine-4-hydroxylase: PAH (123249656).
- L-Tyrosine => 3-(4-Hydroxyphenyl)pyruvate. L-Tyrosine + H2O + Oxygen <=> 3-(4-Hydroxyphenyl)pyruvate + Ammonia + Hydrogen peroxide (R00729, EC 1.4.3.2). Catalysed by L-amino-acid oxidase: 123238857, 123247310.
